Entner-Doudoroff pathway in Flaviramulus BrNp1-15

Genome GCF_022259695.1 (Bacteroidota); 1 of 1 orthologous groups present.

- Eda, 2-keto-3-deoxy-6-phosphogluconate aldolase (COG0800; EC 4.1.2.14): MBM09_RS14150 (WP_238674368.1, 222 aa)
